Triacylglycerol biosynthesis in Niveibacterium umoris

Class: Glycerolipid metabolism. Proteins placed by automatic annotation (unreviewed entries).

Member: diacylglycerol O-acyltransferase (EC 2.3.1.20). Genes: GGR36_000361 (A0A840BEC8), GGR36_000692 (A0A840BGR0), GGR36_003160 (A0A840BMQ5)
  an acyl-CoA + a 1,2-diacyl-sn-glycerol = a triacyl-sn-glycerol + CoA [RHEA:10868]
